Spermidine biosynthesis in Actinacidiphila yanglinensis

Class: Amine and polyamine biosynthesis. Proteins placed by automatic annotation (unreviewed entries).

Sub-pathway: spermidine from putrescine
Step 1 of 1: spermidine synthase (EC 2.5.1.16). Genes: speE (SAMN05216223_13029, A0A1H6E9N7)
  S-adenosyl 3-(methylsulfanyl)propylamine + putrescine = S-methyl-5'-thioadenosine + spermidine + H(+) [RHEA:12721]
